Organism: Oryza sativa Kitaake
Source: MapMan bin assignment (PLAZA 5.0)

Genes assigned to this bin (1):
- OsKitaake06g109200

MapMan bin: Protein homeostasis > autophagy > phagophore expansion > membrane shuttling > ATG9-2-18 membrane-recruiting complex > component ATG2
Identifier: 19.3.3.5.1.2
Parent bin: Protein homeostasis > autophagy > phagophore expansion > membrane shuttling > ATG9-2-18 membrane-recruiting complex
